Pbr040479.1 targets
Pyrus bretschneideri, PlantRegMap

Method: promoter scan with the factor's binding motif, no further support

Genes with the motif in their promoter (387):
Pbr000021.1, Pbr000136.1, Pbr000314.1, Pbr000358.1, Pbr000397.1, Pbr000420.1, Pbr000530.1, Pbr000560.1, Pbr000773.1, Pbr000823.1, Pbr000868.1, Pbr000979.1, Pbr001001.1, Pbr001079.1, Pbr001097.1, Pbr001252.1, Pbr001274.1, Pbr001276.1, Pbr001320.1, Pbr001420.1, Pbr001667.1, Pbr001887.1, Pbr002121.1, Pbr002400.1, Pbr002534.1,
Pbr002657.1, Pbr002727.1, Pbr002773.1, Pbr002775.1, Pbr002795.1, Pbr002831.1, Pbr003086.1, Pbr003452.1, Pbr003581.1, Pbr003635.1, Pbr003644.1, Pbr003690.1, Pbr004196.1, Pbr004257.1, Pbr004279.1, Pbr004405.1, Pbr004499.1, Pbr004725.1, Pbr004734.1, Pbr004741.2, Pbr004788.1, Pbr004790.1, Pbr005209.1, Pbr005292.1, Pbr005347.1,
Pbr005562.1, Pbr005634.1, Pbr005644.1, Pbr005652.1, Pbr005676.1, Pbr005688.1, Pbr005785.1, Pbr005789.1, Pbr006112.1, Pbr006178.1, Pbr006215.1, Pbr006275.1, Pbr006315.1, Pbr006316.1, Pbr006436.1, Pbr006689.1, Pbr006814.1, Pbr006878.1, Pbr007005.1, Pbr007116.1, Pbr007236.1, Pbr007265.1, Pbr007273.2, Pbr007542.1, Pbr007667.1,
Pbr007777.1, Pbr007798.1, Pbr007980.1, Pbr008422.1, Pbr008817.1, Pbr009267.1, Pbr009268.1, Pbr009396.1, Pbr009404.1, Pbr009426.1, Pbr009481.1, Pbr009485.1, Pbr009523.1, Pbr009524.1, Pbr009571.1, Pbr009574.1, Pbr009811.1, Pbr010147.1, Pbr010298.1, Pbr010332.1, Pbr010371.1, Pbr010503.2, Pbr010635.1, Pbr010650.3, Pbr010695.1,
Pbr010788.1, Pbr011341.1, Pbr011676.1, Pbr012125.1, Pbr012539.1, Pbr012582.1, Pbr012601.1, Pbr012621.1, Pbr012656.1, Pbr012732.1, Pbr012862.1, Pbr012890.1, Pbr012907.1, Pbr013048.1, Pbr013060.1, Pbr013063.1, Pbr013115.1, Pbr013198.1, Pbr013220.1, Pbr013365.1, Pbr013419.1, Pbr013506.1, Pbr013537.1, Pbr013598.1, Pbr013721.1,
Pbr013960.1, Pbr013972.1, Pbr014188.1, Pbr014286.1, Pbr014543.1, Pbr014611.1, Pbr014638.1, Pbr014667.1, Pbr014834.1, Pbr014951.1, Pbr014995.1, Pbr015143.1, Pbr015164.1, Pbr015249.1, Pbr015480.2, Pbr015576.1, Pbr015647.1, Pbr015706.1, Pbr015745.1, Pbr015746.1, Pbr015906.1, Pbr015909.1, Pbr015938.1, Pbr015975.1, Pbr016047.1,
Pbr016059.1, Pbr016268.1, Pbr016358.2, Pbr016414.1, Pbr016624.1, Pbr016830.1, Pbr016866.1, Pbr017552.1, Pbr017569.1, Pbr017570.1, Pbr017632.1, Pbr017661.1, Pbr017680.1, Pbr017889.1, Pbr017952.1, Pbr017974.1, Pbr018052.1, Pbr018330.1, Pbr018423.1, Pbr018598.1, Pbr018758.1, Pbr018834.1, Pbr019085.1, Pbr019108.1, Pbr019372.1,
Pbr019510.1, Pbr019528.1, Pbr019791.1, Pbr019793.1, Pbr019817.1, Pbr019854.1, Pbr019875.1, Pbr019915.1, Pbr019991.1, Pbr020007.1, Pbr020033.1, Pbr020043.1, Pbr020121.1, Pbr020127.1, Pbr020157.1, Pbr020199.2, Pbr020327.1, Pbr020476.1, Pbr020480.1, Pbr020785.1, Pbr021094.1, Pbr021105.1, Pbr021220.1, Pbr021275.1, Pbr021636.1,
Pbr021993.1, Pbr022004.1, Pbr022019.1, Pbr022446.1, Pbr022732.1, Pbr022903.1, Pbr022916.2, Pbr023048.1, Pbr023152.1, Pbr023153.1, Pbr023163.1, Pbr023215.1, Pbr023424.1, Pbr023431.1, Pbr023917.1, Pbr024000.1, Pbr024120.1, Pbr024205.1, Pbr024393.1, Pbr024458.1, Pbr024696.1, Pbr024858.1, Pbr024998.1, Pbr025003.1, Pbr025011.1,
Pbr025040.1, Pbr025136.1, Pbr025161.1, Pbr025241.1, Pbr025256.1, Pbr025381.1, Pbr025459.1, Pbr025526.1, Pbr025550.1, Pbr025658.1, Pbr025694.1, Pbr026128.1, Pbr026435.1, Pbr026563.1, Pbr026751.1, Pbr026761.1, Pbr026780.1, Pbr026823.1, Pbr026948.1, Pbr026964.1, Pbr027111.1, Pbr027194.1, Pbr027292.1, Pbr027550.1, Pbr027777.2,
Pbr027785.1, Pbr027872.1, Pbr028221.1, Pbr028444.1, Pbr028469.1, Pbr028553.1, Pbr028554.1, Pbr028781.1, Pbr028817.1, Pbr029058.1, Pbr029107.1, Pbr029279.1, Pbr029535.1, Pbr029694.1, Pbr029701.1, Pbr029709.1, Pbr029789.1, Pbr029832.1, Pbr029865.1, Pbr029878.1, Pbr029917.1, Pbr029940.1, Pbr029984.1, Pbr030237.1, Pbr030408.1,
Pbr030422.1, Pbr030619.1, Pbr031054.2, Pbr031085.1, Pbr031251.1, Pbr031310.1, Pbr031446.1, Pbr031508.1, Pbr031830.1, Pbr031882.2, Pbr031944.1, Pbr031985.1, Pbr032002.1, Pbr032081.1, Pbr032131.1, Pbr032354.1, Pbr032394.1, Pbr032413.2, Pbr032632.1, Pbr032763.1, Pbr032817.1, Pbr032819.1, Pbr033046.1, Pbr033327.1, Pbr033501.1,
Pbr033616.1, Pbr033729.1, Pbr033901.1, Pbr034007.1, Pbr034049.1, Pbr034353.1, Pbr034562.1, Pbr034567.1, Pbr034772.1, Pbr034827.1, Pbr035034.1, Pbr035049.1, Pbr035094.1, Pbr035190.1, Pbr035197.1, Pbr035477.1, Pbr035478.1, Pbr035694.1, Pbr035765.1, Pbr035845.1, Pbr036117.1, Pbr036120.1, Pbr036263.1, Pbr036356.1, Pbr036386.1,
Pbr036470.1, Pbr036653.1, Pbr037085.1, Pbr037163.1, Pbr037182.1, Pbr037252.1, Pbr037256.1, Pbr037270.1, Pbr037318.1, Pbr037422.1, Pbr037608.1, Pbr037775.1, Pbr037782.1, Pbr037835.1, Pbr037879.1, Pbr037900.1, Pbr038103.1, Pbr038254.1, Pbr038271.1, Pbr038498.1, Pbr038887.1, Pbr038981.1, Pbr039048.1, Pbr039081.1, Pbr039084.1,
Pbr039189.1, Pbr039225.1, Pbr039395.1, Pbr039554.1, Pbr039863.1, Pbr040003.1, Pbr040170.1, Pbr040204.1, Pbr040224.1, Pbr040348.1, Pbr040430.1, Pbr040476.1, Pbr040547.1, Pbr040601.1, Pbr040663.1, Pbr041037.1, Pbr041084.1, Pbr041169.1, Pbr041259.1, Pbr041628.1, Pbr041697.1, Pbr041947.1, Pbr042055.1, Pbr042282.1, Pbr042295.1,
Pbr042303.1, Pbr042388.1, Pbr042403.1, Pbr042651.1, Pbr042682.1, Pbr042686.1, Pbr042771.1, Pbr042777.1, Pbr042832.1, Pbr042866.1, Pbr042888.1, Pbr042903.1
